Glycine cleavage in Xiamenia xianingshaonis zg-886

Genome GCF_017945865.1 (Actinomycetota); 1 of 5 orthologous groups present.

- Lpd, Dihydrolipoyl dehydrogenase (COG1249; EC 1.8.1.4): J7S26_RS07220 (WP_166339456.1, 978 aa)
Not found in this genome: GcvP1 (COG0403), GcvP2 (COG1003), GcvT (COG0404), GcvH (COG0509)
